NAD(+) biosynthesis in endosymbiont of Riftia pachyptila (vent Ph05)

Class: Cofactor biosynthesis. Proteins placed by automatic annotation (unreviewed entries).

Sub-pathway: iminoaspartate from L-aspartate (oxidase route)
Step 1 of 1: L-aspartate oxidase (EC 1.4.3.16). Genes: nadB2 (Rifp1Sym_ai00240, G2DAB7)
  L-aspartate + O2 = iminosuccinate + H2O2 [RHEA:25876]

Sub-pathway: nicotinate D-ribonucleotide from quinolinate
Step 1 of 1: nicotinate-nucleotide diphosphorylase (carboxylating) (EC 2.4.2.19). Genes: nadC (Rifp1Sym_cw00070, G2DFQ3)
  nicotinate beta-D-ribonucleotide + CO2 + diphosphate = quinolinate + 5-phospho-alpha-D-ribose 1-diphosphate + 2 H(+) [RHEA:12733]

Sub-pathway: deamido-NAD(+) from nicotinate D-ribonucleotide
Step 1 of 1: nicotinate-nucleotide adenylyltransferase (EC 2.7.7.18). Genes: nadD (Rifp1Sym_bk00120, G2DD91)
  nicotinate beta-D-ribonucleotide + ATP + H(+) = deamido-NAD(+) + diphosphate [RHEA:22860]

Sub-pathway: NAD(+) from deamido-NAD(+) (L-Gln route)
Step 1 of 1: NAD(+) synthase (glutamine-hydrolyzing) (EC 6.3.5.1). Genes: nadE (Rifp1Sym_az00130, G2DC88)
  deamido-NAD(+) + L-glutamine + ATP + H2O = L-glutamate + AMP + diphosphate + NAD(+) + H(+) [RHEA:24384]

Not placed at a step:
Other members. Genes: nadA (Rifp1Sym_af00450, G2D9Z6), sdhA1 (Rifp1Sym_dm00120, G2DGG6)
